Protoheme biosynthesis in Parageobacillus thermantarcticus

Class: Porphyrin-containing compound metabolism. Proteins placed by automatic annotation (unreviewed entries).

Member: coproporphyrinogen III oxidase (coproporphyrin-forming) (EC 1.3.3.15). Genes: SAMN05192569_100928 (A0A1I0T0C8)
  coproporphyrinogen III + 3 O2 = coproporphyrin III + 3 H2O2 [RHEA:43436]
Member: coproporphyrin ferrochelatase (EC 4.99.1.9). Genes: cpfC (SAMN05192569_100929, A0A1I0T0E6)
  Fe-coproporphyrin III + 2 H(+) = coproporphyrin III + Fe(2+) [RHEA:49572]
